EMBL GEMs Thermoactinomyces daqus H 18: Methionine Metabolism
Organism: Thermoactinomyces daqus H 18
22 reactions and 14 genes.
The model file names no subsystems; reactions are grouped by the subsystem or pathway that their identifiers have in BiGG, VMH, KEGG or MetaCyc, so a group may be only a fragment of its pathway.

1. 1 2 dihydroxy 3 keto 5 methylthiopentene dioxygenase  2 keto 4 methylthiobutyrate
   O2 + 1 2 dihydroxy 3 keto 5 methylthiopentene → Formate + 2-keto-4-methylthiobutyrate  (cytosol)
   Genes: WP_033101780.1

2. Homoserine O trans acetylase, EC 2.3.1.31
   Acetyl-CoA + L-Homoserine ⇌ Coenzyme A + O Acetyl L homoserine  (cytosol)
   Genes: WP_052154404.1 or (WP_033102216.1 and WP_052154404.1)

3. O acetylhomoserine  thiol  lyase, EC 2.5.1.49
   Hydrogen sulfide + O Acetyl L homoserine → Acetate + H+ + L-Homocysteine  (cytosol)
   Genes: WP_033101767.1

4. Adenosylhomocysteinase, EC 3.3.1.1
   S-Adenosyl-L-homocysteine + H2O ⇌ Adenosine + L-Homocysteine  (cytosol)
   Genes: WP_033100234.1

5. Methionine synthase, EC 2.1.1.13
   5-Methyltetrahydrofolate + L-Homocysteine → H+ + L-Methionine + 5,6,7,8-Tetrahydrofolate  (cytosol)
   Genes: WP_033099717.1 or WP_033100031.1

6. Methionine adenosyltransferase, EC 2.5.1.6
   ATP + H2O + L-Methionine → S-Adenosyl-L-methionine + Phosphate + Diphosphate  (cytosol)
   Genes: WP_033100359.1

7. Cytosine 5 methyltransferase, EC 2.1.1.37
   S-Adenosyl-L-methionine + Cytosine ⇌ S-Adenosyl-L-homocysteine + H+ + 5-Methylcytosine  (cytosol)
   Genes: WP_033101948.1

8. S-adenosylhomocysteine nucleosidase, EC 3.2.2.9
   S-Adenosyl-L-homocysteine + H2O → Adenine + S-Ribosyl-L-homocysteine  (cytosol)
   Genes: WP_033099084.1

9. Methionine g lyase, EC 4.4.1.11
   H2O + L-Methionine → 2-Oxobutanoate + Ammonium + Methanethiol  (cytosol)
   Genes: WP_033100917.1

10. Methionine oxidation (spontaneous)
   Hydrogen peroxide + L-Methionine → H2O + L-Methionine Sulfoxide  (cytosol)
   Genes: none (spontaneous)

11. L-methionine-S-oxide reductase, EC 1.8.4.14
   L-Methionine Sulfoxide + Reduced thioredoxin → H2O + L-Methionine + Oxidized thioredoxin  (cytosol)
   Genes: WP_033101697.1 or WP_081944046.1

12. Methionine oxidation 2 (spontaneous)
   Hydrogen peroxide + L-Methionine → H2O + L-methionine-R-sulfoxide  (cytosol)
   Genes: none (spontaneous)

13. L-methionine-R-sulfoxide reductase, EC 1.8.4.14
   L-methionine-R-sulfoxide + Reduced thioredoxin → H2O + L-Methionine + Oxidized thioredoxin  (cytosol)
   Genes: WP_081944046.1

14. METS, EC 2.1.1.13
   5-Methyltetrahydrofolate + L-Homocysteine → L-Methionine + 5,6,7,8-Tetrahydrofolate  (cytosol)
   Genes: WP_033100031.1

15. Metb1, EC 2.5.1.48
   L-Cysteine + O Acetyl L homoserine → Acetate + L-Cystathionine + H+  (cytosol)
   Genes: WP_033101767.1

16. Cystathionine g lyase, EC 4.4.1.1
   L-Cystathionine + H2O → 2-Oxobutanoate + L-Cysteine + Ammonium  (cytosol)
   Genes: WP_033100917.1 or WP_033101767.1

17. O-succinylhomoserine lyase (L-cysteine), EC 2.5.1.48
   L-Cysteine + O-Succinyl-L-homoserine → L-Cystathionine + H+ + Succinate  (cytosol)
   Genes: WP_033100917.1 or WP_033101767.1

18. Cystathionine b-lyase, EC 4.4.1.8
   L-Cystathionine + H2O → L-Homocysteine + Ammonium + Pyruvate  (cytosol)
   Genes: WP_033101766.1 or WP_033101767.1

19. Homoserine O-succinyltransferase, EC 2.3.1.46
   L-Homoserine + Succinyl-CoA → Coenzyme A + O-Succinyl-L-homoserine  (cytosol)

20. O succinylhomoserine lyase  H2S, EC 2.5.1.-, 2.5.1.48
   Hydrogen sulfide + O-Succinyl-L-homoserine → L-Homocysteine + Succinate  (cytosol)
   Genes: WP_033101767.1

21. O-succinylhomoserine lyase (H2S), EC 2.5.1.48
   Hydrogen sulfide + O-Succinyl-L-homoserine → H+ + L-Homocysteine + Succinate  (cytosol)
   Genes: WP_033100917.1 or WP_033101767.1

22. O succinylhomoserine lyase  elimination   reversible, EC 4.2.99.9
   H2O + O-Succinyl-L-homoserine → 2-Oxobutanoate + H+ + Ammonium + Succinate  (cytosol)
   Genes: WP_033100917.1 or WP_033101767.1

Genes: WP_033100234.1, WP_033099084.1, WP_033101767.1, WP_033100917.1, WP_033101766.1, WP_033101948.1, WP_033101780.1, WP_052154404.1, WP_033102216.1, WP_033100359.1, WP_033099717.1, WP_033100031.1, WP_033101697.1, WP_081944046.1